Organism: Altericroceibacterium indicum. Proteins placed by automatic annotation (unreviewed entries).

Sub-pathway: L-valine from pyruvate
Step 1 of 4: acetolactate synthase (EC 2.2.1.6). Genes: ilvN (GRI39_03365, A0A845A8C5), ilvB (GRI39_03370, A0A845A959)
  2 pyruvate + H(+) = (2S)-2-acetolactate + CO2 [RHEA:25249]
Step 2 of 4: ketol-acid reductoisomerase (NADP(+)) (EC 1.1.1.86); ketol-acid reductoisomerase [NAD(P)(+)] (EC 1.1.1.383). Genes: ilvC (GRI39_03360, A0A845A5U9)
  (2R)-2,3-dihydroxy-3-methylbutanoate + NADP(+) = (2S)-2-acetolactate + NADPH + H(+) [RHEA:22068]
  (2R,3R)-2,3-dihydroxy-3-methylpentanoate + NADP(+) = (S)-2-ethyl-2-hydroxy-3-oxobutanoate + NADPH + H(+) [RHEA:13493]
Step 3 of 4: dihydroxy-acid dehydratase (EC 4.2.1.9). Genes: ilvD (GRI39_05615, A0A845A869)
  (2R)-2,3-dihydroxy-3-methylbutanoate = 3-methyl-2-oxobutanoate + H2O [RHEA:24809]
  (2R,3R)-2,3-dihydroxy-3-methylpentanoate = (S)-3-methyl-2-oxopentanoate + H2O [RHEA:27694]
Step 4 of 4: branched-chain-amino-acid transaminase (EC 2.6.1.42). Genes: GRI39_12120 (A0A845ACS0)
  L-isoleucine + 2-oxoglutarate = (S)-3-methyl-2-oxopentanoate + L-glutamate [RHEA:24801]
  L-leucine + 2-oxoglutarate = 4-methyl-2-oxopentanoate + L-glutamate [RHEA:18321]
  L-valine + 2-oxoglutarate = 3-methyl-2-oxobutanoate + L-glutamate [RHEA:24813]

Pathway: L-valine biosynthesis (amino-acid biosynthesis) in Altericroceibacterium indicum.
